DTTP biosynthesis in Cohnella endophytica

Class: Pyrimidine metabolism. Proteins placed by automatic annotation (unreviewed entries).

Member: thymidylate synthase (EC 2.1.1.45). Genes: thyA (D7Z26_02620, A0A494YAG0)
  dUMP + (6R)-5,10-methylene-5,6,7,8-tetrahydrofolate = 7,8-dihydrofolate + dTMP [RHEA:12104]
